Organism: Oryza brachyantha
Source: MapMan bin assignment (PLAZA 5.0)

Genes assigned to this bin (3):
- OB08G12900
- OB02G39960
- OB04G28550

MapMan bin: Chromatin organisation > post-translational histone modification > histone lysine methylation > AOD group histone demethylase activities > lysine-specific demethylase (LDL/KDM1)
Identifier: 12.3.3.7.1
Parent bin: Chromatin organisation > post-translational histone modification > histone lysine methylation > AOD group histone demethylase activities
